Serotonin biosynthesis in Phainopepla nitens

Class: Aromatic compound metabolism. Proteins placed by automatic annotation (unreviewed entries).

Sub-pathway: serotonin from L-tryptophan
Step 1 of 2: tryptophan 5-monooxygenase (EC 1.14.16.4). Genes: Tph2 (PHANIT_R03264, A0A7L1TU67), Tph1 (PHANIT_R13444, A0A7L1U3F4)
  (6R)-L-erythro-5,6,7,8-tetrahydrobiopterin + L-tryptophan + O2 = 5-hydroxy-L-tryptophan + (4aS,6R)-4a-hydroxy-L-erythro-5,6,7,8-tetrahydrobiopterin [RHEA:16709]
